Hopanoid biosynthesis in Sphaerisporangium siamense

Class: Secondary metabolite biosynthesis. Proteins placed by automatic annotation (unreviewed entries).

Other members. Genes: BJ982_001276 (A0A7W7D3X3), BJ982_006599 (A0A7W7GDJ8)
